Myo-inositol degradation into D-glucuronate in Amniculicola lignicola CBS 123094

Class: Polyol metabolism. Proteins placed by automatic annotation (unreviewed entries).

Sub-pathway: D-glucuronate from myo-inositol
Step 1 of 1: inositol oxygenase (EC 1.13.99.1). Genes: P154DRAFT_518634 (A0A6A5WTN3)
  myo-inositol + O2 = D-glucuronate + H2O + H(+) [RHEA:23696]
